Organism: Helicobacter typhlonius. Proteins placed by automatic annotation (unreviewed entries).

Other members. Genes: LS75_003575 (A0A0S4Q048)

Pathway: L-methionine biosynthesis via salvage pathway (amino-acid biosynthesis) in Helicobacter typhlonius.
